Organism: Caldanaerovirga acetigignens. Proteins placed by automatic annotation (unreviewed entries).

Other members. Genes: lspA (SAMN05660826_00167, A0A1M7FVR2)

Pathway: lipoprotein biosynthesis (signal peptide cleavage) (protein modification) in Caldanaerovirga acetigignens.
